Viral life cycle - HIV-1 - Burkholderia multivorans ATCC 17616 (Tohoku)
KEGG pathway bmj03250
Organism: Burkholderia multivorans ATCC 17616 (Tohoku) (Prokaryotes > Bacteria > Betaproteobacteria > Burkholderia)
Projected from a reference pathway through KEGG orthologs, so not all of it need apply to this organism.
Class: Genetic Information Processing > Information processing in viruses

## Genes
- BMULJ_02054: peptidylprolyl isomerase [K03767; EC 5.2.1.8]
